Pathway: Arginine biosynthesis - Mycolicibacterium neoaurum NRRL B-3805
KEGG pathway myn00220
Organism: Mycolicibacterium neoaurum NRRL B-3805 (Prokaryotes > Bacteria > Actinomycetota > Mycolicibacterium)
Derived from the reference map by orthology, which does not show that the pathway is active here.
Class: Metabolism > Amino acid metabolism

## Ornithine-ammonia cycle (module M00978, complete in this genome)
(1) Ammonia => L-Glutamine. ATP + L-Glutamate + Ammonia <=> ADP + Orthophosphate + L-Glutamine (R00253, EC 6.3.1.2). Catalysed by glutamine synthetase: MyAD_11130, MyAD_15180, MyAD_17755, MyAD_17785, MyAD_18955, MyAD_25155.
(2) L-Glutamine => Carbamoyl phosphate. 2 ATP + L-Glutamine + HCO3- + H2O <=> 2 ADP + Orthophosphate + L-Glutamate + Carbamoyl phosphate (R00575, EC 6.3.5.5). Catalysed by carbamoyl-phosphate synthase large subunit: carB (MyAD_12715); carbamoyl-phosphate synthase small subunit: MyAD_12710.
(3) Carbamoyl phosphate => L-Citrulline. Carbamoyl phosphate + L-Ornithine <=> Orthophosphate + L-Citrulline (R01398, EC 2.1.3.3). Catalysed by ornithine carbamoyltransferase: MyAD_16865.
(4) L-Citrulline => N-(L-Arginino)succinate. ATP + L-Citrulline + L-Aspartate <=> AMP + Diphosphate + N-(L-Arginino)succinate (R01954, EC 6.3.4.5). Catalysed by argininosuccinate synthase: MyAD_16855.
(5) N-(L-Arginino)succinate => L-Arginine. N-(L-Arginino)succinate <=> Fumarate + L-Arginine (R01086, EC 4.3.2.1). Catalysed by argininosuccinate lyase: MyAD_16850.
(6) L-Arginine => CO2 + Ammonia. L-Arginine + 2 H2O <=> L-Ornithine + CO2 + 2 Ammonia (R13308, EC 3.5.3.27). Catalysed by arginine dihydrolase: MyAD_06435.

## Ornithine biosynthesis, glutamate => ornithine (module M00028, complete in this genome)
(1) L-Glutamate => N-Acetyl-L-glutamate. Acetyl-CoA + L-Glutamate <=> CoA + N-Acetyl-L-glutamate (R00259, EC 2.3.1.1). Catalysed by amino-acid N-acetyltransferase: MyAD_11555; glutamate N-acetyltransferase / amino-acid N-acetyltransferase: MyAD_16880; N-acetylglutamate synthase: MyAD_04900.
(2) N-Acetyl-L-glutamate => N-Acetyl-L-glutamate 5-phosphate. ATP + N-Acetyl-L-glutamate <=> ADP + N-Acetyl-L-glutamate 5-phosphate (R02649, EC 2.7.2.8). Catalysed by acetylglutamate kinase: MyAD_16875.
(3) N-Acetyl-L-glutamate 5-phosphate => N-Acetyl-L-glutamate 5-semialdehyde. N-Acetyl-L-glutamate 5-semialdehyde + Orthophosphate + NADP+ <=> N-Acetyl-L-glutamate 5-phosphate + NADPH + H+ (R03443, EC 1.2.1.38). Catalysed by N-acetyl-gamma-glutamyl-phosphate reductase: MyAD_16885.
(4) N-Acetyl-L-glutamate 5-semialdehyde => N-Acetylornithine. N-Acetylornithine + 2-Oxoglutarate <=> N-Acetyl-L-glutamate 5-semialdehyde + L-Glutamate (R02283, EC 2.6.1.11). Catalysed by acetylornithine/N-succinyldiaminopimelate aminotransferase: MyAD_16870.
(5) N-Acetylornithine <=> L-Ornithine. N-Acetylornithine + L-Glutamate <=> L-Ornithine + N-Acetyl-L-glutamate (R02282, EC 2.3.1.35). Catalysed by glutamate N-acetyltransferase / amino-acid N-acetyltransferase: MyAD_16880.

## Further reactions
* L-Glutamate <=> Ammonia. L-Glutamate + NAD+ + H2O <=> 2-Oxoglutarate + Ammonia + NADH + H+ (R00243, EC 1.4.1.2). Catalysed by glutamate dehydrogenase: MyAD_19230.
* L-Glutamate <=> Ammonia. L-Glutamate + NADP+ + H2O <=> 2-Oxoglutarate + Ammonia + NADPH + H+ (R00248, EC 1.4.1.4). Catalysed by glutamate dehydrogenase (NADP+): MyAD_21755.
* L-Arginine <=> L-Citrulline. L-Arginine + H2O <=> L-Citrulline + Ammonia (R00552, EC 3.5.3.6). Catalysed by arginine deiminase: MyAD_21815.
* L-Glutamine => Ammonia. L-Glutamine + H2O <=> L-Glutamate + Ammonia (R00256, EC 3.5.1.2, 6.3.5.5). Catalysed by glutaminase: MyAD_19740; carbamoyl-phosphate synthase large subunit: carB; carbamoyl-phosphate synthase small subunit: MyAD_12710; phosphoribosylformylglycinamidine synthase subunit PurQ / glutaminase: MyAD_23250.
* Urea <=> Urea-1-carboxylate. ATP + Urea + HCO3- <=> ADP + Orthophosphate + Urea-1-carboxylate (R00774, EC 6.3.4.6). Catalysed by urea/guanidine carboxylase: MyAD_09140.
* Urea-1-carboxylate => CO2. Urea-1-carboxylate + H2O <=> 2 CO2 + 2 Ammonia (R00005, EC 3.5.1.54). Catalysed by allophanate hydrolase: MyAD_09135, MyAD_15280.
* Urea => Ammonia + HCO3-. Urea + 2 H2O <=> HCO3- + 2 Ammonia (R13420, EC 3.5.1.5). Catalysed by urease subunit alpha: ureC (MyAD_15460), ureC (MyAD_22880); urease subunit beta: ureB (MyAD_15465); urease subunit gamma: MyAD_15470; urease subunit gamma/beta: MyAD_22875.
* 2-Oxoglutarate => L-Glutamate. L-Alanine + 2-Oxoglutarate <=> Pyruvate + L-Glutamate (R00258, EC 2.6.1.2). Catalysed by alanine-synthesizing transaminase: MyAD_04235.

## Modules complete in this genome
* Ornithine biosynthesis, glutamate => ornithine (M00028)
* Arginine biosynthesis, ornithine => arginine (M00844)
* Ornithine-ammonia cycle (M00978)
